Serine biosynthesis in Cupriavidus necator N-1

Genome GCF_000219215.1 (Betaproteobacteria); 4 of 4 orthologous groups present.

- SerA, Phosphoglycerate dehydrogenase (COG0111; EC 1.1.1.95): CNE_RS00875 (WP_013955270.1, 313 aa), CNE_RS08520 (WP_013956718.1, 312 aa), CNE_RS17925 (WP_013958458.1, 341 aa), CNE_RS20025 (WP_013952097.1, 311 aa), CNE_RS21935 (WP_013952468.1, 405 aa), CNE_RS22025 (WP_013952486.1, 309 aa), CNE_RS26670 (WP_193351073.1, 360 aa), CNE_RS38220 (WP_238553245.1, 294 aa)
  (2R)-3-phosphoglycerate + NAD(+) = 3-phosphooxypyruvate + NADH + H(+)
- SerC, Phosphoserine aminotransferase (COG1932; EC 2.6.1.52): CNE_RS03910 (WP_013955843.1, 385 aa)
  (1) O-phospho-L-serine + 2-oxoglutarate = 3-phosphooxypyruvate + L-glutamate. (2) 4-(phosphooxy)-L-threonine + 2-oxoglutarate = (R)-3-hydroxy-2-oxo-4-phosphooxybutanoate + L-glutamate
- SerB, Phosphoserine phosphatase (COG0560; EC 3.1.3.3): CNE_RS07195 (WP_013956463.1, 284 aa), CNE_RS14810 (WP_013957909.1, 224 aa), CNE_RS23580 (WP_013952794.1, 233 aa)
  (1) O-phospho-L-serine + H2O = L-serine + phosphate. (2) O-phospho-D-serine + H2O = D-serine + phosphate
- GlyA, Glycine/serine hydroxymethyltransferase (COG0112; EC 2.1.2.1): CNE_RS13330 (WP_013957630.1, 415 aa)
  (6R)-5,10-methylene-5,6,7,8-tetrahydrofolate + glycine + H2O = (6S)-5,6,7,8-tetrahydrofolate + L-serine
